Glyoxylate cycle in Mycolicibacterium aurum

Class: Carbohydrate metabolism. Proteins placed by automatic annotation (unreviewed entries).

Sub-pathway: (S)-malate from isocitrate
Step 2 of 2: malate synthase (EC 2.3.3.9). Genes: glcB (NCTC10437_02995, A0A3S4RPA5)
  glyoxylate + acetyl-CoA + H2O = (S)-malate + CoA + H(+) [RHEA:18181]
